D-glucarate degradation in Musicola paradisiaca Ech703

Class: Carbohydrate acid metabolism. Proteins placed by automatic annotation (unreviewed entries).

Sub-pathway: 2,5-dioxopentanoate from D-glucarate
Step 1 of 2: glucarate dehydratase (EC 4.2.1.40). Genes: Dd703_0843 (C6CAV3)
  D-glucarate = 5-dehydro-4-deoxy-D-glucarate + H2O [RHEA:14573]
